N(7)-methylguanine-tRNA biosynthesis in Microbacterium mangrovi

Class: tRNA modification. Proteins placed by automatic annotation (unreviewed entries).

Member: tRNA (guanine(46)-N(7))-methyltransferase (EC 2.1.1.33). Genes: trmB (LK09_08295, A0A0B2A7H8)
  guanosine(46) in tRNA + S-adenosyl-L-methionine = N(7)-methylguanosine(46) in tRNA + S-adenosyl-L-homocysteine [RHEA:42708]
